FAD biosynthesis in Indicator maculatus

Class: Cofactor biosynthesis. Proteins placed by automatic annotation (unreviewed entries).

Sub-pathway: FAD from FMN
Step 1 of 1: FAD synthase (EC 2.7.7.2). Genes: Flad1 (INDMAC_R04145, A0A7L1GMK9)
  FMN + ATP + H(+) = FAD + diphosphate [RHEA:17237]
